Organism: Marinomonas profundimaris. Proteins placed by automatic annotation (unreviewed entries).

Sub-pathway: iminoaspartate from L-aspartate (oxidase route)
Step 1 of 1: L-aspartate oxidase (EC 1.4.3.16). Genes: D104_14900 (W1RPH0)
  L-aspartate + O2 = iminosuccinate + H2O2 [RHEA:25876]

Sub-pathway: nicotinate D-ribonucleotide from quinolinate
Step 1 of 1: nicotinate-nucleotide diphosphorylase (carboxylating) (EC 2.4.2.19). Genes: D104_10220 (W1RS78)
  nicotinate beta-D-ribonucleotide + CO2 + diphosphate = quinolinate + 5-phospho-alpha-D-ribose 1-diphosphate + 2 H(+) [RHEA:12733]

Sub-pathway: deamido-NAD(+) from nicotinate D-ribonucleotide
Step 1 of 1: nicotinate-nucleotide adenylyltransferase (EC 2.7.7.18). Genes: nadD (D104_01595, W1RZ42)
  nicotinate beta-D-ribonucleotide + ATP + H(+) = deamido-NAD(+) + diphosphate [RHEA:22860]

Sub-pathway: NAD(+) from deamido-NAD(+) (L-Gln route)
Step 1 of 1: NAD(+) synthase (glutamine-hydrolyzing) (EC 6.3.5.1). Genes: nadE (D104_01165, W1S5K9)
  deamido-NAD(+) + L-glutamine + ATP + H2O = L-glutamate + AMP + diphosphate + NAD(+) + H(+) [RHEA:24384]

Not placed at a step:
Other members. Genes: D104_17280 (W1RQY5)

Pathway: NAD(+) biosynthesis (cofactor biosynthesis) in Marinomonas profundimaris.
